A KEGG organism pathway
Organism: Mycobacterium tuberculosis H37Rv (Prokaryotes > Bacteria > Actinomycetota > Mycobacterium)
The steps and any description are KEGG's general ones. This genome's genes are matched to them by orthology.

[Reaction sequence 1]
(1) L-Aspartate => Iminoaspartate. L-Aspartate + Oxygen <=> Iminoaspartate + Hydrogen peroxide (R00481, EC 1.4.3.16). Catalysed by L-aspartate oxidase: RVBD_1595.
(2) Iminoaspartate => Quinolinate. Quinolinate + 2 H2O + Orthophosphate <=> Iminoaspartate + Glycerone phosphate (R04292, EC 2.5.1.72). Catalysed by quinolinate synthase: RVBD_1594.
(3) Quinolinate => Nicotinate D-ribonucleotide. Nicotinate D-ribonucleotide + Diphosphate + CO2 <=> Quinolinate + 5-Phospho-alpha-D-ribose 1-diphosphate (R03348, EC 2.4.2.19). Catalysed by nicotinate-nucleotide pyrophosphorylase (carboxylating): RVBD_1596.
(4) Nicotinate D-ribonucleotide <=> Deamino-NAD+. ATP + Nicotinate D-ribonucleotide <=> Diphosphate + Deamino-NAD+ (R03005, EC 2.7.7.1, 2.7.7.18). Catalysed by nicotinate-nucleotide adenylyltransferase: RVBD_2421c; HTH-type transcriptional regulator, transcriptional repressor of NAD biosynthesis genes: RVBD_0212c.
(5) Deamino-NAD+ => NAD+. ATP + Deamino-NAD+ + L-Glutamine + H2O <=> AMP + Diphosphate + NAD+ + L-Glutamate (R00257, EC 6.3.5.1). Catalysed by NAD+ synthase (glutamine-hydrolysing): RVBD_2438c.

[Further reactions]
Succinate semialdehyde => Succinate. Succinate semialdehyde + NAD+ + H2O <=> Succinate + NADH + H+ (R00713, EC 1.2.1.16). Catalysed by succinate-semialdehyde dehydrogenase / glutarate-semialdehyde dehydrogenase: RVBD_0234c, RVBD_1731.
Succinate semialdehyde => Succinate. Succinate semialdehyde + NADP+ + H2O <=> Succinate + NADPH + H+ (R00714, EC 1.2.1.16, 1.2.1.79). Catalysed by succinate-semialdehyde dehydrogenase / glutarate-semialdehyde dehydrogenase: RVBD_0234c, RVBD_1731.
Nicotinate D-ribonucleotide <=> Nicotinate. Nicotinate D-ribonucleotide + Diphosphate + ADP + Orthophosphate <=> Nicotinate + 5-Phospho-alpha-D-ribose 1-diphosphate + ATP + H2O + H+ (R01724, EC 6.3.4.21). Catalysed by nicotinate phosphoribosyltransferase: RVBD_0573c, RVBD_1330c.
Nicotinate D-ribonucleoside <=> Nicotinate. Nicotinate D-ribonucleoside + Orthophosphate <=> Nicotinate + alpha-D-Ribose 1-phosphate + H+ (R02295, EC 2.4.2.1). Catalysed by purine-nucleoside phosphorylase: RVBD_3307.
Deamino-NAD+ => Nicotinate D-ribonucleotide. Deamino-NAD+ + H2O <=> AMP + Nicotinate D-ribonucleotide (R03004, EC 3.6.1.22, 3.6.1.9). Catalysed by NAD+ diphosphatase: RVBD_3199c; nucleoside triphosphate diphosphatase: RVBD_1021.
Nicotinamide => Nicotinate. Nicotinamide + H2O <=> Nicotinate + Ammonia (R01268, EC 3.5.1.19). Catalysed by nicotinamidase/pyrazinamidase: RVBD_2043c.
NAD+ => Nicotinamide D-ribonucleotide. NAD+ + H2O <=> AMP + Nicotinamide D-ribonucleotide (R00103, EC 3.6.1.22, 3.6.1.9). Catalysed by NAD+ diphosphatase: RVBD_3199c; nucleoside triphosphate diphosphatase: RVBD_1021.
Nicotinamide D-ribonucleotide <=> NAD+. ATP + Nicotinamide D-ribonucleotide <=> Diphosphate + NAD+ (R00137, EC 2.7.7.1, 2.7.7.18). Catalysed by nicotinate-nucleotide adenylyltransferase: RVBD_2421c; HTH-type transcriptional regulator, transcriptional repressor of NAD biosynthesis genes: RVBD_0212c.
NAD+ => NADP+. ATP + NAD+ <=> ADP + NADP+ (R00104, EC 2.7.1.23). Catalysed by NAD+ kinase: RVBD_1695.
NAD+ <=> NADP+. NADPH + NAD+ <=> NADP+ + NADH (R00112, EC 1.6.1.1). Catalysed by NAD(P) transhydrogenase: RVBD_2713.
NAD+ => Nicotinamide. NAD+ + Histone N6-acetyl-L-lysine + H2O <=> Nicotinamide + Histone-L-lysine + O-Acetyl-ADP-ribose + H+ (R10633, EC 2.3.1.286). Catalysed by NAD-dependent protein deacetylase/lipoamidase: RVBD_1151c.
NAD+ => Nicotinamide. NAD+ + Protein N6-acetyl-L-lysine + H2O <=> Nicotinamide + Protein lysine + O-Acetyl-ADP-ribose + H+ (R10634, EC 2.3.1.286). Catalysed by NAD-dependent protein deacetylase/lipoamidase: RVBD_1151c.
NAD+ <=> NADP+. NADPH + NAD+ + H+ <=> NADP+ + NADH + H+ (R13176, EC 7.1.1.1). Catalysed by proton-translocating NAD(P)+ transhydrogenase subunit alpha: RVBD_0155, RVBD_0156; proton-translocating NAD(P)+ transhydrogenase subunit beta: RVBD_0157.
Nicotinamide-beta-riboside <=> Nicotinamide. Nicotinamide-beta-riboside + Orthophosphate <=> Nicotinamide + alpha-D-Ribose 1-phosphate (R02294, EC 2.4.2.1). Catalysed by purine-nucleoside phosphorylase: RVBD_3307.
Nicotinamide-beta-riboside => Nicotinamide D-ribonucleotide. ATP + Nicotinamide-beta-riboside <=> ADP + Nicotinamide D-ribonucleotide (R02324, EC 2.7.1.22). Catalysed by HTH-type transcriptional regulator, transcriptional repressor of NAD biosynthesis genes: RVBD_0212c.

[Compounds on the reference map, across all species]
NAD+; NADP+; Pyruvate; Succinate; L-Aspartate; Glycerone phosphate; Fumarate; Nicotinamide; Propanoate; Succinate semialdehyde; Nicotinate; 4-Aminobutanoate; Nicotinamide D-ribonucleotide; Nicotine; Deamino-NAD+; 2,3-Dimethylmaleate; 6-Hydroxynicotinate; (S)-6-Hydroxynicotine; 2,5-Dihydroxypyridine; Nicotinate D-ribonucleotide; 6-Hydroxypseudooxynicotine; Maleic acid; Maleamate; Methylitaconate; 1-Methylnicotinamide; 2-Methyleneglutarate; (R)-6-Hydroxynicotine; 2,6-Dihydroxypyridine; Nicotinamide-beta-riboside; 2,3,6-Trihydroxypyridine; (2R,3S)-2,3-Dimethylmalate; Quinolinate; 6-Oxo-1,4,5,6-tetrahydronicotinate; Nicotinurate; Iminoaspartate; Nicotinate D-ribonucleoside; N1-Methyl-2-pyridone-5-carboxamide; N1-Methyl-4-pyridone-5-carboxamide; 1-Methylpyrrolinium; 2,6-Dihydroxynicotinate; 2,6-Dihydroxypseudooxynicotine; 4-Methylaminobutyrate; 2,6-Dihydroxy-N-methylmyosmine; Blue pigment; 2-Formylglutarate; (R)-Nicotine; (S)-2-(Hydroxymethyl)glutarate; N-Formylmaleamic acid; 4-Oxo-1-(3-pyridyl)-1-butanone; 3-Succinoylpyridine; 6-Hydroxy-3-succinoylpyridine; Pseudooxynicotine; 3,3'-Bipyridine-2,2',5,5',6,6'-hexol; 5-(N-Methyl-4,5-dihydro-1H-pyrrol-2-yl)pyridin-2-ol; N-Methylmyosmine

Name of this pathway: Nicotinate and nicotinamide metabolism - Mycobacterium tuberculosis H37Rv
KEGG pathway mtv00760
Class: Metabolism > Metabolism of cofactors and vitamins

[Modules complete in this genome]
NAD biosynthesis, aspartate => quinolinate => NAD (M00115)

[Related pathways]
Citrate cycle (TCA cycle); Alanine, aspartate and glutamate metabolism; Tryptophan metabolism; Pyruvate metabolism; C5-Branched dibasic acid metabolism
